Phospholipid metabolism in Niastella populi

Class: Lipid metabolism. Proteins placed by automatic annotation (unreviewed entries).

Member: acyl phosphate:glycerol-3-phosphate acyltransferase (EC 2.3.1.275). Genes: plsY (A4R26_05135, A0A1V9FDV7)
  an acyl phosphate + sn-glycerol 3-phosphate = a 1-acyl-sn-glycero-3-phosphate + phosphate [RHEA:34075]
Member: phosphate acyltransferase (EC 2.3.1.274). Genes: plsX (A4R26_17795, A0A1V9FXI1)
  a fatty acyl-[ACP] + phosphate = an acyl phosphate + holo-[ACP] [RHEA:42292]
